Organism: Flavobacterium album. Proteins placed by automatic annotation (unreviewed entries).

Sub-pathway: D-glyceraldehyde 3-phosphate and beta-D-fructose 6-phosphate from D-ribose 5-phosphate and D-xylulose 5-phosphate (non-oxidative stage)
Step 2 of 3: transaldolase (EC 2.2.1.2). Genes: fsa (HYN59_14310, A0A2S1R0M9)
  D-sedoheptulose 7-phosphate + D-glyceraldehyde 3-phosphate = D-erythrose 4-phosphate + beta-D-fructose 6-phosphate [RHEA:17053]

Pathway: pentose phosphate pathway (carbohydrate degradation) in Flavobacterium album.
